Solute transport > carrier-mediated transport > DMT superfamily
Spirodela polyrhiza, MapMan bin assignment (PLAZA 5.0)

Identifier: 24.2.1
Parent bin: Solute transport > carrier-mediated transport
Child terms with annotated genes: Solute transport > carrier-mediated transport > DMT superfamily > NST-TPT group (35); Solute transport > carrier-mediated transport > DMT superfamily > nucleobase cation transporter (UPS) (1); Solute transport > carrier-mediated transport > DMT superfamily > glutathione transporter (CLT) (2); Solute transport > carrier-mediated transport > DMT superfamily > solute transporter (NIPA) (9); Solute transport > carrier-mediated transport > DMT superfamily > solute transporter (UmamiT) (15); Solute transport > carrier-mediated transport > DMT superfamily > organic cation transporter (PUP) (2); Solute transport > carrier-mediated transport > DMT superfamily > solute transporter (TPPT) (6)

Solute transport > carrier-mediated transport > DMT superfamily > NST-TPT group (35):
- Spipo17G0019500
- Spipo1G0043000
- Spipo2G0041200
- Spipo31G0003000
- Spipo8G0028500
- Spipo2G0100400
- Spipo14G0035200
- Spipo4G0069600
- Spipo8G0056400
- Spipo5G0032600
- Spipo13G0031500
- Spipo6G0040400
- Spipo4G0094600
- Spipo28G0017000
- Spipo29G0013800
- Spipo29G0019500
- Spipo22G0035900
- Spipo1G0096400
- Spipo14G0024900
- Spipo8G0006500
- Spipo21G0007900
- Spipo20G0025300
- Spipo2G0025700
- Spipo9G0021500
- Spipo7G0015700
- Spipo4G0101100
- Spipo23G0003700
- Spipo7G0041100
- Spipo22G0033100
- Spipo28G0026200
- Spipo8G0029400
- Spipo14G0034000
- Spipo8G0031900
- Spipo23G0025800
- Spipo20G0012700

Solute transport > carrier-mediated transport > DMT superfamily > nucleobase cation transporter (UPS) (1):
Spipo2G0086100

Solute transport > carrier-mediated transport > DMT superfamily > glutathione transporter (CLT) (2):
- Spipo9G0021300
- Spipo3G0060700

Solute transport > carrier-mediated transport > DMT superfamily > solute transporter (NIPA) (9):
Spipo3G0055800, Spipo13G0012800, Spipo4G0103200, Spipo7G0067000, Spipo3G0070900, Spipo7G0056500, Spipo9G0044900, Spipo7G0042000, Spipo17G0029900

Solute transport > carrier-mediated transport > DMT superfamily > solute transporter (UmamiT) (15):
- Spipo0G0133900
- Spipo0G0135600
- Spipo11G0022000
- Spipo15G0022600
- Spipo1G0107400
- Spipo27G0011800
- Spipo28G0021100
- Spipo28G0021300
- Spipo28G0021600
- Spipo2G0075100
- Spipo30G0016000
- Spipo3G0068900
- Spipo4G0110800
- Spipo5G0009100
- Spipo6G0032200

Solute transport > carrier-mediated transport > DMT superfamily > organic cation transporter (PUP) (2):
Spipo5G0057500, Spipo32G0000800

Solute transport > carrier-mediated transport > DMT superfamily > solute transporter (TPPT) (6):
- Spipo13G0001700
- Spipo13G0001800
- Spipo13G0020600
- Spipo16G0043400
- Spipo1G0016700
- Spipo31G0007400
